5-phospho-alpha-D-ribose 1-diphosphate biosynthesis in Pleomorphomonas carboxyditropha

Class: Metabolic intermediate biosynthesis. Proteins placed by automatic annotation (unreviewed entries).

Sub-pathway: 5-phospho-alpha-D-ribose 1-diphosphate from D-ribose 5-phosphate (route I)
Step 1 of 1: ribose-phosphate diphosphokinase (EC 2.7.6.1). Genes: prs (CJ014_21900, A0A2G9WR01)
  D-ribose 5-phosphate + ATP = 5-phospho-alpha-D-ribose 1-diphosphate + AMP + H(+) [RHEA:15609]

Sub-pathway: 5-phospho-alpha-D-ribose 1-diphosphate from D-ribose 5-phosphate (route II)
Step 3 of 3: ribose 1,5-bisphosphate phosphokinase (EC 2.7.4.23). Genes: phnN (CJ014_04275, A0A2G9X2V8)
  alpha-D-ribose 1,5-bisphosphate + ATP = 5-phospho-alpha-D-ribose 1-diphosphate + ADP [RHEA:20109]

Not placed at a step:
Member: phosphopentomutase (EC 5.4.2.7). Genes: deoB (CJ014_15835, A0A2G9WUP1)
  alpha-D-ribose 1-phosphate = D-ribose 5-phosphate [RHEA:18793]
  2-deoxy-alpha-D-ribose 1-phosphate = 2-deoxy-D-ribose 5-phosphate [RHEA:27658]
